Organism: Adlercreutzia hattorii. Proteins placed by automatic annotation (unreviewed entries).

Sub-pathway: L-homocysteine from S-adenosyl-L-homocysteine
Step 1 of 1: adenosylhomocysteinase (EC 3.13.2.1). Genes: ahcY_1 (ADCFC_00910, A0A6F8SHE8), ahcY_2 (ADCFC_13550, A0A6F8SMB9)
  S-adenosyl-L-homocysteine + H2O = L-homocysteine + adenosine [RHEA:21708]

Pathway: L-homocysteine biosynthesis (amino-acid biosynthesis) in Adlercreutzia hattorii.
